Organism: Streptomyces chromofuscus. Proteins placed by automatic annotation (unreviewed entries).

Member: molybdopterin molybdotransferase (EC 2.10.1.1). Genes: IPT68_15660 (A0A7M2TEP2), IPT68_18730 (A0A7M2TGP8)
  adenylyl-molybdopterin + molybdate = Mo-molybdopterin + AMP + H(+) [RHEA:35047]
Member: GTP 3',8-cyclase (EC 4.1.99.22). Genes: moaA (IPT68_08375, A0A7M2TD99)
  GTP + AH2 + S-adenosyl-L-methionine = (8S)-3',8-cyclo-7,8-dihydroguanosine 5'-triphosphate + 5'-deoxyadenosine + L-methionine + A + H(+) [RHEA:49576]
Member: cyclic pyranopterin monophosphate synthase (EC 4.6.1.17). Genes: moaC (IPT68_15655, A0A7M2TG98)
  (8S)-3',8-cyclo-7,8-dihydroguanosine 5'-triphosphate = cyclic pyranopterin phosphate + diphosphate [RHEA:49580]
Other members. Genes: IPT68_15650 (A0A7M2THJ1)

Pathway: molybdopterin biosynthesis (cofactor biosynthesis) in Streptomyces chromofuscus.
